Cell wall biosynthesis in Lactobacillus delbrueckii subsp delbrueckii DSM 20074
Subsystem of AGORA2 Lactobacillus delbrueckii subsp delbrueckii DSM 20074, a genome-scale metabolic model of Lactobacillus delbrueckii subsp delbrueckii DSM 20074, version 2.01. It holds 69 reactions and 22 genes.
Reactions are grouped by the subsystem they have in other AGORA2 strains.

1. CDP-glycerol polyglycerophosphate glycerophosphotransferase (CDPGLYCGPT)
   N-Acetyl-beta-D-mannosaminyl-1,4-N-acetyl-D- glucosaminyldiphosphoundecaprenol + 45 CDPglycerol <-> 45 CMP + 45 H+ + Prenol-45n teichoic acid  (cytoplasm)
   Genes: Lactobacillus_delbrueckii_subsp_delbrueckii_DSM_20074.RAST.CDS.1937 and unknown gene
   MetaNetX MNXR28650

2. D-alanine-polyphosphoribitol ligase (ALAPGPL)
   45 D-alanine + 45 ATP + Prenol-45n teichoic acid -> 45 AMP + 45 H2O + 45 Diphosphate + Prenol-45n teichoic acid-alanine substituted  (cytoplasm)
   Genes: Lactobacillus_delbrueckii_subsp_delbrueckii_DSM_20074.RAST.CDS.1488 and Lactobacillus_delbrueckii_subsp_delbrueckii_DSM_20074.RAST.CDS.1490 and Lactobacillus_delbrueckii_subsp_delbrueckii_DSM_20074.RAST.CDS.1491 and Lactobacillus_delbrueckii_subsp_delbrueckii_DSM_20074.RAST.CDS.1487
   MetaNetX MNXR28649

3. Teichoic acid D-alanine substituted export (TECAAE)
   Peptidoglycan polymer (n-1 subunits) + Prenol-45n teichoic acid-alanine substituted <-> glycerol teichoic acid (n=45), linked, D-ala substituted + Undecaprenyl phosphate  (cytoplasm)
   MetaNetX MNXR28654

4. UDP-N-acetylglucosamine:undecaprenylphosphate N-acetylglucosamine -1-phosphate transferase (ACGAMT), EC 2.7.8.33
   UDP-N-acetyl-alpha-D-glucosamine(2-) + Undecaprenyl phosphate -> UMP + Undecaprenyl diphospho N-acetyl-glucosamine  (cytoplasm)
   Genes: Lactobacillus_delbrueckii_subsp_delbrueckii_DSM_20074.RAST.CDS.123
   MetaNetX MNXR81467

5. Minor teichoic acid synthesis (n=30) (TECA4S)
   H2O + 30 UDP-N-acetyl-D-galactosamine(2-) + 30 UDPglucose <-> minor teichoic acid (acetylgalactosamine glucose phosphate, n=30) + 30 UDP + 30 UMP  (cytoplasm)
   MetaNetX MNXR84311

6. phospho-N-acetylmuramoyl-pentapeptide-transferase (gamma-glutamate) (PAPPT2), EC 2.7.8.13
   UDP-N-acetylmuramoyl-L-alanyl-gamma-D-glutamyl-L-lysyl-D-alanyl-D-alanine + Undecaprenyl phosphate -> Undecaprenyl-diphospho-N-acetylmuramoyl-L-alanyl-gamma-D-glutamyl-L-lysyl-D-alanyl-D-alanine + UMP  (cytoplasm)
   Genes: Lactobacillus_delbrueckii_subsp_delbrueckii_DSM_20074.RAST.CDS.250
   MetaNetX MNXR55822

7. UDP-N-acetylglucosamine-N-acetylmuramyl-(pentapeptide)pyrophosphoryl-undecaprenol N-acetylglucosamine transferase (UAGPT2), EC 2.4.1.227
   Undecaprenyl-diphospho-N-acetylmuramoyl-L-alanyl-gamma-D-glutamyl-L-lysyl-D-alanyl-D-alanine + UDP-N-acetyl-alpha-D-glucosamine(2-) -> H+ + Undecaprenyl-diphospho-N-acetylmuramoyl-(N-acetylglucosamine)-L-alanyl-gamma-D-glutamyl-L-lysyl-D-alanyl-D-alanine + UDP  (cytoplasm)
   Genes: Lactobacillus_delbrueckii_subsp_delbrueckii_DSM_20074.RAST.CDS.252
   MetaNetX MNXR55984

8. glutamine synthetase (uaaGgla) (GLNSP2), EC 6.3.1.2
   ATP + Ammonium + Undecaprenyl-diphospho-N-acetylmuramoyl-(N-acetylglucosamine)-L-alanyl-gamma-D-glutamyl-L-lysyl-D-alanyl-D-alanine -> ADP + H+ + phosphate + Undecaprenyl-diphospho-N-acetylmuramoyl-(N-acetylglucosamine)-L-alanyl-D-isoglutaminyl-L-lysyl-D-alanyl-D-alanine  (cytoplasm)
   Genes: Lactobacillus_delbrueckii_subsp_delbrueckii_DSM_20074.RAST.CDS.909
   MetaNetX MNXR83020

9. phospho-N-acetylmuramoyl-pentapeptide-transferase (meso-2,6-diaminopimelate) (PAPPT3), EC 2.7.8.13
   Undecaprenyl phosphate + UDP-N-acetylmuramoyl-L-alanyl-D-glutamyl-meso-2,6-diaminopimeloyl-D-alanyl-D-alanine -> Undecaprenyl-diphospho-N-acetylmuramoyl-L-alanyl-D-glutamyl-meso-2,6-diaminopimeloyl-D-alanyl-D-alanine + UMP  (cytoplasm)
   Genes: Lactobacillus_delbrueckii_subsp_delbrueckii_DSM_20074.RAST.CDS.250
   MetaNetX MNXR4101

10. UDP-N-acetylglucosamine-N-acetylmuramyl-(pentapeptide)pyrophosphoryl-undecaprenol N-acetylglucosamine transferase (UAGPT3), EC 2.4.1.227
   UDP-N-acetyl-alpha-D-glucosamine(2-) + Undecaprenyl-diphospho-N-acetylmuramoyl-L-alanyl-D-glutamyl-meso-2,6-diaminopimeloyl-D-alanyl-D-alanine -> H+ + Undecaprenyl-diphospho-N-acetylmuramoyl-(N-acetylglucosamine)-L-ala-D-glu-meso-2,6-diaminopimeloyl-D-ala-D-ala + UDP  (cytoplasm)
   Genes: Lactobacillus_delbrueckii_subsp_delbrueckii_DSM_20074.RAST.CDS.252
   MetaNetX MNXR55985

11. glutamine synthetase (uaagmda) (GLNSP3), EC 6.3.1.2
   ATP + Ammonium + Undecaprenyl-diphospho-N-acetylmuramoyl-(N-acetylglucosamine)-L-ala-D-glu-meso-2,6-diaminopimeloyl-D-ala-D-ala -> ADP + H+ + phosphate + Undecaprenyl-diphospho-N-acetylmuramoyl-(N-acetylglucosamine)-L-alanyl-D-glutaminyl-meso-2,6-diaminopimeloyl-D-alanyl-D-alanine  (cytoplasm)
   Genes: Lactobacillus_delbrueckii_subsp_delbrueckii_DSM_20074.RAST.CDS.909
   MetaNetX MNXR83021

12. Peptidoglycan subunit synthesis (PEPGLY)
   Peptidoglycan polymer (n-1 subunits) + H+ + Undecaprenyl-diphospho-N-acetylmuramoyl-(N-acetylglucosamine)-L-ala-D-glu-meso-2,6-diaminopimeloyl-D-ala-D-ala -> Peptidoglycan polymer (n subunits) + CO2 + Undecaprenyl diphosphate  (cytoplasm)
   Genes: Lactobacillus_delbrueckii_subsp_delbrueckii_DSM_20074.RAST.CDS.481 or Lactobacillus_delbrueckii_subsp_delbrueckii_DSM_20074.RAST.CDS.974
   MetaNetX MNXR67415

13. undecaprenyl-diphosphatase (UDCPDP), EC 3.6.1.27
   H2O + Undecaprenyl diphosphate -> H+ + phosphate + Undecaprenyl phosphate  (cytoplasm)
   Genes: Lactobacillus_delbrueckii_subsp_delbrueckii_DSM_20074.RAST.CDS.108
   MetaNetX MNXR55989

14. Teichoic acid glucose substituted export (TECAGE)
   Peptidoglycan polymer (n-1 subunits) + Prenol-45n teichoic acid-glucose substituted <-> glycerol teichoic acid (n=45), linked, glucose substituted + Undecaprenyl phosphate  (cytoplasm)
   MetaNetX MNXR28653

15. Teichoic acid unsubstituted export (TECAUE)
   Peptidoglycan polymer (n-1 subunits) + Prenol-45n teichoic acid <-> glycerol teichoic acid (n=45), linked, unsubstituted + Undecaprenyl phosphate  (cytoplasm)
   MetaNetX MNXR28652

16. Polyglycerol-phosphate alpha-glucosyltransferase (PGPGT)
   Prenol-45n teichoic acid + 45 UDPglucose <-> 45 H+ + Prenol-45n teichoic acid-glucose substituted + 45 UDP  (cytoplasm)
   Genes: Lactobacillus_delbrueckii_subsp_delbrueckii_DSM_20074.RAST.CDS.1940
   MetaNetX MNXR80491

17. glucosamine-1-phosphate N-acetyltransferase (G1PACT), EC 2.3.1.157
   Acetyl-CoA + D-Glucosamine 1-phosphate -> N-Acetyl-D-glucosamine 1-phosphate + CoA + H+  (cytoplasm)
   Genes: Lactobacillus_delbrueckii_subsp_delbrueckii_DSM_20074.RAST.CDS.1845 and Lactobacillus_delbrueckii_subsp_delbrueckii_DSM_20074.RAST.CDS.1845
   MetaNetX MNXR2417

18. glutamine synthetase (uaaAgld) (GLNSP1), EC 6.3.1.2
   ATP + Ammonium + Undecaprenyl-diphospho-N-acetylmuramoyl-(N-acetylglucosamine)-L-alanyl-D-glutamyl-L-lysyl-D-alanyl-D-alanine -> ADP + H+ + phosphate + Undecaprenyl-diphospho-N-acetylmuramoyl-(N-acetylglucosamine)-L-alanyl-D-glutaminyl-L-lysyl-D-alanyl-D-alanine  (cytoplasm)
   Genes: Lactobacillus_delbrueckii_subsp_delbrueckii_DSM_20074.RAST.CDS.909
   MetaNetX MNXR83019

19. Hexadecanoyl(palmitoyl)-glycerol-3-phosphate O-acyltransferase (HDG3PACT)
   Glycerol 3-phosphate + fa6coa,Iso-C16:0 CoA Isohexadecanoyl-CoA <-> 1-hexadecanoyl-sn-glycerol 3-phosphate + CoA  (cytoplasm)
   Genes: Lactobacillus_delbrueckii_subsp_delbrueckii_DSM_20074.RAST.CDS.823 and Lactobacillus_delbrueckii_subsp_delbrueckii_DSM_20074.RAST.CDS.455
   MetaNetX MNXR80496

20. isoheptadecanoyl-UDP-glucosyltransferase (monoglucosyl) (IHDUDPMG)
   1,2-Diisoheptadecanoyl-sn-glycerol + UDPglucose <-> H+ + Monoglucosyl-1,2 diisoheptadecanoylglycerol + UDP  (cytoplasm)
   MetaNetX MNXR80528

21. isoheptadecanoyl-UDP-glucosyltransferase (diglucosyl) (IHDUDPG)
   Monoglucosyl-1,2 diisoheptadecanoylglycerol + UDPglucose <-> Diglucosyl-1,2 diisoheptadecanoylglycerol + H+ + UDP  (cytoplasm)
   MetaNetX MNXR80519

22. isoheptadecanoyl-lipoteichoic acid synthesis (n=24), linked, unsubstituted (TECA1SI17), EC 2.7.8.12
   24 CDPglycerol + Diglucosyl-1,2 diisoheptadecanoylglycerol <-> 24 CMP + 24 H+ + Isoheptadecanoyllipoteichoic acid (n=24), linked, unsubstituted  (cytoplasm)
   Genes: Lactobacillus_delbrueckii_subsp_delbrueckii_DSM_20074.RAST.CDS.1937
   MetaNetX MNXR28749

23. Isoheptadecanoyl-lipoteichoic acid synthesis n=24 linked glucose substituted (TECA2SI17)
   Isoheptadecanoyllipoteichoic acid (n=24), linked, unsubstituted + 24 UDPglucose <-> 24 H+ + Isoheptadecanoyllipoteichoic acid (n=24), linked, glucose substituted + 24 UDP  (cytoplasm)
   Genes: Lactobacillus_delbrueckii_subsp_delbrueckii_DSM_20074.RAST.CDS.1940
   MetaNetX MNXR80537

24. Isoheptadecanoyl-lipoteichoic acid synthesis n=24 unlinked D-alanine substituted (TECA3SI17)
   24 D-alanine + 24 ATP + Isoheptadecanoyllipoteichoic acid (n=24), linked, unsubstituted -> 24 AMP + 24 H2O + Isoheptadecanoyllipoteichoic acid (n=24), linked, D-alanine substituted + 24 Diphosphate  (cytoplasm)
   Genes: Lactobacillus_delbrueckii_subsp_delbrueckii_DSM_20074.RAST.CDS.1487
   MetaNetX MNXR28776

25. isoheptadecanoyl-lipoteichoic acid synthesis (n=24), linked, N-acetylglucosamine substituted (TECA5SI17), EC 2.7.8.-
   Isoheptadecanoyllipoteichoic acid (n=24), linked, unsubstituted + 24 UDP-N-acetyl-alpha-D-glucosamine(2-) <-> 24 H+ + Isoheptadecanoyllipoteichoic acid (n=24), linked, N-acetyl-D-glucosamine + 24 UDP  (cytoplasm)
   Genes: Lactobacillus_delbrueckii_subsp_delbrueckii_DSM_20074.RAST.CDS.123
   MetaNetX MNXR67457

26. phosphoglucosamine mutase (PGAMT), EC 5.4.2.10
   D-Glucosamine 1-phosphate <-> D-Glucosamine 6-phosphate  (cytoplasm)
   Genes: Lactobacillus_delbrueckii_subsp_delbrueckii_DSM_20074.RAST.CDS.169
   MetaNetX MNXR4183

27. Stearoyl-glycerol-3-phosphate O-acyltransferase (SGAT)
   Glycerol 3-phosphate + Stearoyl-CoA (n-C18:0CoA) -> 1-octadecanoyl-sn-glycerol 3-phosphate + CoA  (cytoplasm)
   Genes: Lactobacillus_delbrueckii_subsp_delbrueckii_DSM_20074.RAST.CDS.823 and Lactobacillus_delbrueckii_subsp_delbrueckii_DSM_20074.RAST.CDS.455
   MetaNetX MNXR92341

28. Stearoyl-UDP-glucosyltransferase monoglucosyl (SUDPMGT)
   1,2-Diacyl-sn-glycerol (dioctadecanoyl, n-C18:0) + UDPglucose -> H+ + Monoglucosyl-1,2 distearoylglycerol + UDP  (cytoplasm)
   MetaNetX MNXR94335

29. Stearoyl-UDP-glucosyltransferase diglucosyl (SUDPDGT)
   Monoglucosyl-1,2 distearoylglycerol + UDPglucose -> Diglucosyl-1,2 distearoylglycerol + H+ + UDP  (cytoplasm)
   MetaNetX MNXR80518

30. stearoyl-lipoteichoic acid synthesis (n=24), linked, unsubstituted (TECA1S180), EC 2.7.8.12
   24 CDPglycerol + Diglucosyl-1,2 distearoylglycerol <-> 24 CMP + 24 H+ + Stearoyllipoteichoic acid (n=24), linked, unsubstituted  (cytoplasm)
   Genes: Lactobacillus_delbrueckii_subsp_delbrueckii_DSM_20074.RAST.CDS.1937
   MetaNetX MNXR28748

31. Stearoyl-lipoteichoic acsd synthesis n=24 linked glucose substituted (TECA2S180)
   Stearoyllipoteichoic acid (n=24), linked, unsubstituted + 24 UDPglucose <-> 24 H+ + Stearoyllipoteichoic acid (n=24), linked, glucose substituted + 24 UDP  (cytoplasm)
   Genes: Lactobacillus_delbrueckii_subsp_delbrueckii_DSM_20074.RAST.CDS.1940
   MetaNetX MNXR80536

32. Stearoyl-lipoteichoic acid synthesis n=24 unlinked D-alanine substituted (TECA3S180)
   24 D-alanine + 24 ATP + Stearoyllipoteichoic acid (n=24), linked, unsubstituted -> 24 AMP + 24 H2O + 24 Diphosphate + Stearoyllipoteichoic acid (n=24), linked, D-alanine substituted  (cytoplasm)
   Genes: Lactobacillus_delbrueckii_subsp_delbrueckii_DSM_20074.RAST.CDS.1487
   MetaNetX MNXR28775

33. stearoyl-lipoteichoic acid synthesis (n=24), linked, N-acetylglucosamine substituted (TECA5S180), EC 2.7.8.-
   Stearoyllipoteichoic acid (n=24), linked, unsubstituted + 24 UDP-N-acetyl-alpha-D-glucosamine(2-) <-> 24 H+ + Stearoyllipoteichoic acid (n=24), linked, N-acetyl-D-glucosamine + 24 UDP  (cytoplasm)
   Genes: Lactobacillus_delbrueckii_subsp_delbrueckii_DSM_20074.RAST.CDS.123
   MetaNetX MNXR67456

34. Tetradecanoyl-CoA(myristoyl)-glycerol-3-phosphate O-acyltransferase (TDG3PACT)
   Glycerol 3-phosphate + Tetradecanoyl-CoA (n-C14:0CoA) <-> 1-tetradecanoyl-sn-glycerol 3-phosphate + CoA  (cytoplasm)
   Genes: Lactobacillus_delbrueckii_subsp_delbrueckii_DSM_20074.RAST.CDS.823 and Lactobacillus_delbrueckii_subsp_delbrueckii_DSM_20074.RAST.CDS.455
   MetaNetX MNXR28660

35. DTDP-4-Dehydrorhamnose 3, 5-Epimerase (TDPDRE), EC 5.1.3.13
   dTDP-4-dehydro-6-deoxy-alpha-D-glucose(2-) -> dTDP-4-dehydro-6-deoxy-L-mannose(2-)  (cytoplasm)
   Genes: Lactobacillus_delbrueckii_subsp_delbrueckii_DSM_20074.RAST.CDS.1328
   MetaNetX MNXR74752

36. myristoyl-lipoteichoic acid synthesis (n=24), linked, unsubstituted (TECA1S140), EC 2.7.8.12
   24 CDPglycerol + Diglucosyl-1,2 dimyristoylglycerol <-> 24 CMP + 24 H+ + Myristoyllipoteichoic acid (n=24), linked, unsubstituted  (cytoplasm)
   Genes: Lactobacillus_delbrueckii_subsp_delbrueckii_DSM_20074.RAST.CDS.1937
   MetaNetX MNXR28747

37. Myristoyl-lipoteichoic acid synthesis n=24 linked glucose substituted (TECA2S140)
   Myristoyllipoteichoic acid (n=24), linked, unsubstituted + 24 UDPglucose <-> 24 H+ + Myristoyllipoteichoic acid (n=24), linked, glucose substituted + 24 UDP  (cytoplasm)
   Genes: Lactobacillus_delbrueckii_subsp_delbrueckii_DSM_20074.RAST.CDS.1940
   MetaNetX MNXR80535

38. Myristoyl-lipoteichoic acid synthesis n=24 unlinked D-alanine substituted (TECA3S140)
   24 D-alanine + 24 ATP + Myristoyllipoteichoic acid (n=24), linked, unsubstituted -> 24 AMP + 24 H2O + Myristoyllipoteichoic acid (n=24), linked, D-alanine substituted + 24 Diphosphate  (cytoplasm)
   Genes: Lactobacillus_delbrueckii_subsp_delbrueckii_DSM_20074.RAST.CDS.1487
   MetaNetX MNXR94336

39. myristoyl-lipoteichoic acid synthesis (n=24), linked, N-acetylglucosamine substituted (TECA5S140), EC 2.7.8.-
   Myristoyllipoteichoic acid (n=24), linked, unsubstituted + 24 UDP-N-acetyl-alpha-D-glucosamine(2-) <-> 24 H+ + Myristoyllipoteichoic acid (n=24), linked, N-acetyl-D-glucosamine + 24 UDP  (cytoplasm)
   Genes: Lactobacillus_delbrueckii_subsp_delbrueckii_DSM_20074.RAST.CDS.123
   MetaNetX MNXR67455

40. palmitoyl-lipoteichoic acid synthesis (n=24), linked, unsubstituted (TECA1S160), EC 2.7.8.12
   24 CDPglycerol + Diglucosyl-1,2 dipalmitoylglycerol <-> 24 CMP + 24 H+ + Palmitoyllipoteichoic acid (n=24), linked, unsubstituted  (cytoplasm)
   Genes: Lactobacillus_delbrueckii_subsp_delbrueckii_DSM_20074.RAST.CDS.1937
   MetaNetX MNXR28746

41. Palmitoyl-lipoteichoic acid synthesis n=24 linked glucose substituted (TECA2S160)
   Palmitoyllipoteichoic acid (n=24), linked, unsubstituted + 24 UDPglucose <-> 24 H+ + Palmitoyllipoteichoic acid (n=24), linked, glucose substituted + 24 UDP  (cytoplasm)
   Genes: Lactobacillus_delbrueckii_subsp_delbrueckii_DSM_20074.RAST.CDS.1940
   MetaNetX MNXR80534

42. Palmitoyl-lipoteichoic acid synthesis n=24 unlinked D-alanine substituted (TECA3S160)
   24 D-alanine + 24 ATP + Palmitoyllipoteichoic acid (n=24), linked, unsubstituted -> 24 AMP + 24 H2O + Palmitoyllipoteichoic acid (n=24), linked, D-alanine substituted + 24 Diphosphate  (cytoplasm)
   Genes: Lactobacillus_delbrueckii_subsp_delbrueckii_DSM_20074.RAST.CDS.1487
   MetaNetX MNXR28773

43. palmitoyl-lipoteichoic acid synthesis (n=24), linked, N-acetylglucosamine substituted (TECA5S160), EC 2.7.8.-
   Palmitoyllipoteichoic acid (n=24), linked, unsubstituted + 24 UDP-N-acetyl-alpha-D-glucosamine(2-) <-> 24 H+ + Palmitoyllipoteichoic acid (n=24), linked, N-acetyl-D-glucosamine + 24 UDP  (cytoplasm)
   Genes: Lactobacillus_delbrueckii_subsp_delbrueckii_DSM_20074.RAST.CDS.123
   MetaNetX MNXR67454

44. anteisopentadecanoyl-lipoteichoic acid synthesis (n=24), linked, unsubstituted (TECA1SAI15), EC 2.7.8.12
   24 CDPglycerol + Diglucosyl-1,2 dianteisopentadecanoylglycerol <-> Anteisopentadecanoyllipoteichoic acid (n=24), linked, unsubstituted + 24 CMP + 24 H+  (cytoplasm)
   Genes: Lactobacillus_delbrueckii_subsp_delbrueckii_DSM_20074.RAST.CDS.1937
   MetaNetX MNXR28753

45. Anteisopentadecanoyl-lipoteichoic acid synthesis n=24 linked glucose substituted (TECA2SAI15)
   Anteisopentadecanoyllipoteichoic acid (n=24), linked, unsubstituted + 24 UDPglucose <-> Anteisopentadecanoyllipoteichoic acid (n=24), linked, glucose substituted + 24 H+ + 24 UDP  (cytoplasm)
   Genes: Lactobacillus_delbrueckii_subsp_delbrueckii_DSM_20074.RAST.CDS.1940
   MetaNetX MNXR80541

46. Anteisopentadecanoyl-lipoteichoic acid synthesis n=24 unlinked D-alanine substituted (TECA3SAI15)
   Anteisopentadecanoyllipoteichoic acid (n=24), linked, unsubstituted + 24 D-alanine + 24 ATP -> Anteisopentadecanoyllipoteichoic acid (n=24), linked, D-alanine substituted + 24 AMP + 24 H2O + 24 Diphosphate  (cytoplasm)
   Genes: Lactobacillus_delbrueckii_subsp_delbrueckii_DSM_20074.RAST.CDS.1487
   MetaNetX MNXR80543

47. anteisopentadecanoyl-lipoteichoic acid synthesis (n=24), linked, N-acetylglucosamine substituted (TECA5SAI15), EC 2.7.8.-
   Anteisopentadecanoyllipoteichoic acid (n=24), linked, unsubstituted + 24 UDP-N-acetyl-alpha-D-glucosamine(2-) <-> Anteisopentadecanoyllipoteichoic acid (n=24), linked, N-acetyl-D-glucosamine + 24 H+ + 24 UDP  (cytoplasm)
   Genes: Lactobacillus_delbrueckii_subsp_delbrueckii_DSM_20074.RAST.CDS.123
   MetaNetX MNXR67461

48. anteisoheptadecanoyl-lipoteichoic acid synthesis (n=24), linked, unsubstituted (TECA1SAI17), EC 2.7.8.12
   24 CDPglycerol + Diglucosyl-1,2 dianteisoheptadecanoylglycerol <-> Anteisoheptadecanoyllipoteichoic acid (n=24), linked, unsubstituted + 24 CMP + 24 H+  (cytoplasm)
   Genes: Lactobacillus_delbrueckii_subsp_delbrueckii_DSM_20074.RAST.CDS.1937
   MetaNetX MNXR28750

49. Anteisoheptadecanoyl-lipoteichoic acid synthesis n=24 linked glucose substituted (TECA2SAI17)
   Anteisoheptadecanoyllipoteichoic acid (n=24), linked, unsubstituted + 24 UDPglucose <-> Anteisoheptadecanoyllipoteichoic acid (n=24), linked, glucose substituted + 24 H+ + 24 UDP  (cytoplasm)
   Genes: Lactobacillus_delbrueckii_subsp_delbrueckii_DSM_20074.RAST.CDS.1940
   MetaNetX MNXR80538

50. Anteisoheptadecanoyl-lipoteichoic acid synthesis n=24 unlinked D-alanine substituted (TECA3SAI17)
   Anteisoheptadecanoyllipoteichoic acid (n=24), linked, unsubstituted + 24 D-alanine + 24 ATP -> Anteisoheptadecanoyllipoteichoic acid (n=24), linked, D-alanine substituted + 24 AMP + 24 H2O + 24 Diphosphate  (cytoplasm)
   Genes: Lactobacillus_delbrueckii_subsp_delbrueckii_DSM_20074.RAST.CDS.1487
   MetaNetX MNXR28777

51. anteisoheptadecanoyl-lipoteichoic acid synthesis (n=24), linked, N-acetylglucosamine substituted (TECA5SAI17), EC 2.7.8.-
   Anteisoheptadecanoyllipoteichoic acid (n=24), linked, unsubstituted + 24 UDP-N-acetyl-alpha-D-glucosamine(2-) <-> Anteisoheptadecanoyllipoteichoic acid (n=24), linked, N-acetyl-D-glucosamine + 24 H+ + 24 UDP  (cytoplasm)
   Genes: Lactobacillus_delbrueckii_subsp_delbrueckii_DSM_20074.RAST.CDS.123
   MetaNetX MNXR67458

52. isotetradecanoyl-lipoteichoic acid synthesis (n=24), linked, unsubstituted (TECA1SI14), EC 2.7.8.12
   24 CDPglycerol + Diglucosyl-1,2 diisotetradecanoylglycerol <-> 24 CMP + 24 H+ + Isotetradecanoyllipoteichoic acid (n=24), linked, unsubstituted  (cytoplasm)
   Genes: Lactobacillus_delbrueckii_subsp_delbrueckii_DSM_20074.RAST.CDS.1937
   MetaNetX MNXR28751

53. Isotetradecanoyl-lipoteichoic acid synthesis n=24 linked glucose substituted (TECA2SI14)
   Isotetradecanoyllipoteichoic acid (n=24), linked, unsubstituted + 24 UDPglucose <-> 24 H+ + Isotetradecanoyllipoteichoic acid (n=24), linked, glucose substituted + 24 UDP  (cytoplasm)
   Genes: Lactobacillus_delbrueckii_subsp_delbrueckii_DSM_20074.RAST.CDS.1940
   MetaNetX MNXR80539

54. Isotetradecanoyl-lipoteichoic acid synthesis n=24 unlinked D-alanine substituted (TECA3SI14)
   24 D-alanine + 24 ATP + Isotetradecanoyllipoteichoic acid (n=24), linked, unsubstituted -> 24 AMP + 24 H2O + Isotetradecanoyllipoteichoic acid (n=24), linked, D-alanine substituted + 24 Diphosphate  (cytoplasm)
   Genes: Lactobacillus_delbrueckii_subsp_delbrueckii_DSM_20074.RAST.CDS.1487
   MetaNetX MNXR28778

55. isotetradecanoyl-lipoteichoic acid synthesis (n=24), linked, N-acetylglucosamine substituted (TECA5SI14), EC 2.7.8.-
   Isotetradecanoyllipoteichoic acid (n=24), linked, unsubstituted + 24 UDP-N-acetyl-alpha-D-glucosamine(2-) <-> 24 H+ + Isotetradecanoyllipoteichoic acid (n=24), linked, N-acetyl-D-glucosamine + 24 UDP  (cytoplasm)
   Genes: Lactobacillus_delbrueckii_subsp_delbrueckii_DSM_20074.RAST.CDS.123
   MetaNetX MNXR67459

56. isopentadecanoyl-lipoteichoic acid synthesis (n=24), linked, unsubstituted (TECA1SI15), EC 2.7.8.12
   24 CDPglycerol + Diglucosyl-1,2 diisopentadecanoylglycerol <-> 24 CMP + 24 H+ + Isopentadecanoyllipoteichoic acid (n=24), linked, unsubstituted  (cytoplasm)
   Genes: Lactobacillus_delbrueckii_subsp_delbrueckii_DSM_20074.RAST.CDS.1937
   MetaNetX MNXR28752

57. Isopentadecanoyl-lipoteichoic acid synthesis n=24 linked glucose substituted (TECA2SI15)
   Isopentadecanoyllipoteichoic acid (n=24), linked, unsubstituted + 24 UDPglucose <-> 24 H+ + Isopentadecanoyllipoteichoic acid (n=24), linked, glucose substituted + 24 UDP  (cytoplasm)
   Genes: Lactobacillus_delbrueckii_subsp_delbrueckii_DSM_20074.RAST.CDS.1940
   MetaNetX MNXR80540

58. Isopentadecanoyl-lipoteichoic acid synthesis n=24 unlinked D-alanine substituted (TECA3SI15)
   24 D-alanine + 24 ATP + Isopentadecanoyllipoteichoic acid (n=24), linked, unsubstituted -> 24 AMP + 24 H2O + Isopentadecanoyllipoteichoic acid (n=24), linked, D-alanine substituted + 24 Diphosphate  (cytoplasm)
   Genes: Lactobacillus_delbrueckii_subsp_delbrueckii_DSM_20074.RAST.CDS.1487
   MetaNetX MNXR28779

59. isopentadecanoyl-lipoteichoic acid synthesis (n=24), linked, N-acetylglucosamine substituted (TECA5SI15), EC 2.7.8.-
   Isopentadecanoyllipoteichoic acid (n=24), linked, unsubstituted + 24 UDP-N-acetyl-alpha-D-glucosamine(2-) <-> 24 H+ + Isopentadecanoyllipoteichoic acid (n=24), linked, N-acetyl-D-glucosamine + 24 UDP  (cytoplasm)
   Genes: Lactobacillus_delbrueckii_subsp_delbrueckii_DSM_20074.RAST.CDS.123
   MetaNetX MNXR67460

60. isohexadecanoyl-lipoteichoic acid synthesis (n=24), linked, unsubstituted (TECA1SI16), EC 2.7.8.12
   24 CDPglycerol + Diglucosyl-1,2 diisohexadecanoylglycerol <-> 24 CMP + 24 H+ + Isohexadecanoyllipoteichoic acid (n=24), linked, unsubstituted  (cytoplasm)
   Genes: Lactobacillus_delbrueckii_subsp_delbrueckii_DSM_20074.RAST.CDS.1937
   MetaNetX MNXR28754

61. Isohexadecanoyl-lipoteichoic acid synthesis n=24 linked glucose substituted (TECA2SI16)
   Isohexadecanoyllipoteichoic acid (n=24), linked, unsubstituted + 24 UDPglucose <-> 24 H+ + Isohexadecanoyllipoteichoic acid (n=24), linked, glucose substituted + 24 UDP  (cytoplasm)
   Genes: Lactobacillus_delbrueckii_subsp_delbrueckii_DSM_20074.RAST.CDS.1940
   MetaNetX MNXR80542

62. Isohexadecanoyl-lipoteichoic acid synthesis n=24 unlinked D-alanine substituted (TECA3SI16)
   24 D-alanine + 24 ATP + Isohexadecanoyllipoteichoic acid (n=24), linked, unsubstituted -> 24 AMP + 24 H2O + Isohexadecanoyllipoteichoic acid (n=24), linked, D-alanine substituted + 24 Diphosphate  (cytoplasm)
   Genes: Lactobacillus_delbrueckii_subsp_delbrueckii_DSM_20074.RAST.CDS.1487
   MetaNetX MNXR28781

63. isohexadecanoyl-lipoteichoic acid synthesis (n=24), linked, N-acetylglucosamine substituted (TECA5SI16), EC 2.7.8.-
   Isohexadecanoyllipoteichoic acid (n=24), linked, unsubstituted + 24 UDP-N-acetyl-alpha-D-glucosamine(2-) <-> 24 H+ + Isohexadecanoyllipoteichoic acid (n=24), linked, N-acetyl-D-glucosamine + 24 UDP  (cytoplasm)
   Genes: Lactobacillus_delbrueckii_subsp_delbrueckii_DSM_20074.RAST.CDS.123
   MetaNetX MNXR67462

64. UDP-N-acetylenolpyruvoylglucosamine reductase (UAPGR), EC 1.1.1.158
   H+ + NADPH + UDP-N-acetyl-3-O-(1-carboxyvinyl)-D-glucosamine -> NADP+ + UDP-N-acetylmuramate  (cytoplasm)
   Genes: Lactobacillus_delbrueckii_subsp_delbrueckii_DSM_20074.RAST.CDS.162
   MetaNetX MNXR55988

65. UDP-N-acetylmuramoyl-L-alanine synthetase (UAMAS), EC 6.3.2.8
   L-alanine + ATP + UDP-N-acetylmuramate -> ADP + H+ + phosphate + UDP-N-acetylmuramoyl-L-alanine  (cytoplasm)
   Genes: Lactobacillus_delbrueckii_subsp_delbrueckii_DSM_20074.RAST.CDS.953
   MetaNetX MNXR55986

66. UDP-N-acetylmuramoyl-L-alanyl-D-glutamate synthetase (UAMAGS), EC 6.3.2.9
   ATP + D-Glutamate + UDP-N-acetylmuramoyl-L-alanine -> ADP + H+ + phosphate + UDP-N-acetylmuramoyl-L-alanyl-D-glutamate  (cytoplasm)
   Genes: Lactobacillus_delbrueckii_subsp_delbrueckii_DSM_20074.RAST.CDS.251
   MetaNetX MNXR5205

67. UDP-N-acetylmuramoyl-L-alanyl-D-glutamyl-meso-2,6-diaminopimelate synthetase (UAAGDS), EC 6.3.2.13
   meso-2,6-Diaminoheptanedioate + ATP + UDP-N-acetylmuramoyl-L-alanyl-D-glutamate -> ADP + H+ + phosphate + UDP-N-acetylmuramoyl-L-alanyl-D-gamma-glutamyl-meso-2,6-diaminopimelate  (cytoplasm)
   MetaNetX MNXR5186

68. UDP-N-acetylmuramoyl-L-alanyl-D-glutamyl-meso-2,6-diaminopimeloyl-D-alanyl-D-alanine synthetase (UGMDDS), EC 6.3.2.15
   D-Alanyl-D-alanine + ATP + UDP-N-acetylmuramoyl-L-alanyl-D-gamma-glutamyl-meso-2,6-diaminopimelate -> ADP + H+ + phosphate + UDP-N-acetylmuramoyl-L-alanyl-D-glutamyl-meso-2,6-diaminopimeloyl-D-alanyl-D-alanine  (cytoplasm)
   MetaNetX MNXR5251

69. Undecaprenyl diphosphate synthase (UDCPDPS), EC 2.5.1.31
   Farnesyl diphosphate + 8 Isopentenyl diphosphate -> 8 Diphosphate + Undecaprenyl diphosphate  (cytoplasm)
   Genes: Lactobacillus_delbrueckii_subsp_delbrueckii_DSM_20074.RAST.CDS.780
   MetaNetX MNXR55990

Genes: Lactobacillus_delbrueckii_subsp_delbrueckii_DSM_20074.RAST.CDS.123, Lactobacillus_delbrueckii_subsp_delbrueckii_DSM_20074.RAST.CDS.1488, Lactobacillus_delbrueckii_subsp_delbrueckii_DSM_20074.RAST.CDS.1490, Lactobacillus_delbrueckii_subsp_delbrueckii_DSM_20074.RAST.CDS.1491, Lactobacillus_delbrueckii_subsp_delbrueckii_DSM_20074.RAST.CDS.1487, Lactobacillus_delbrueckii_subsp_delbrueckii_DSM_20074.RAST.CDS.1937, Lactobacillus_delbrueckii_subsp_delbrueckii_DSM_20074.RAST.CDS.1845, Lactobacillus_delbrueckii_subsp_delbrueckii_DSM_20074.RAST.CDS.909, Lactobacillus_delbrueckii_subsp_delbrueckii_DSM_20074.RAST.CDS.823, Lactobacillus_delbrueckii_subsp_delbrueckii_DSM_20074.RAST.CDS.455, Lactobacillus_delbrueckii_subsp_delbrueckii_DSM_20074.RAST.CDS.250, Lactobacillus_delbrueckii_subsp_delbrueckii_DSM_20074.RAST.CDS.481, Lactobacillus_delbrueckii_subsp_delbrueckii_DSM_20074.RAST.CDS.974, Lactobacillus_delbrueckii_subsp_delbrueckii_DSM_20074.RAST.CDS.169, Lactobacillus_delbrueckii_subsp_delbrueckii_DSM_20074.RAST.CDS.1940, Lactobacillus_delbrueckii_subsp_delbrueckii_DSM_20074.RAST.CDS.1328, Lactobacillus_delbrueckii_subsp_delbrueckii_DSM_20074.RAST.CDS.252, Lactobacillus_delbrueckii_subsp_delbrueckii_DSM_20074.RAST.CDS.251, Lactobacillus_delbrueckii_subsp_delbrueckii_DSM_20074.RAST.CDS.953, Lactobacillus_delbrueckii_subsp_delbrueckii_DSM_20074.RAST.CDS.162, Lactobacillus_delbrueckii_subsp_delbrueckii_DSM_20074.RAST.CDS.108, Lactobacillus_delbrueckii_subsp_delbrueckii_DSM_20074.RAST.CDS.780